Polyunsaturated fatty acid biosynthesis in Thryothorus ludovicianus

Class: Lipid metabolism. Proteins placed by automatic annotation (unreviewed entries).

Other members. Genes: Fads1_1 (THRLUD_R01761, A0A7K7YH20)
